LOC103836888 targets
Brassica rapa, PlantRegMap

Genes with the motif in their promoter (1026):
LOC103835086, LOC103859316, LOC103838164, LOC103874684, LOC103840711, LOC103857136, LOC103854397, LOC103845267, LOC103860209, LOC103865109, LOC103836640, LOC103846171, LOC103850484, LOC103868422, LOC103863112, LOC103873279, LOC103829942, LOC103859969, LOC103855015, LOC103837004, LOC103873783, LOC103828373, LOC103858055, LOC103854893, LOC103827806,
LOC103865206, LOC103873027, LOC103835781, LOC103875321, LOC103847680, LOC103867880, LOC103841331, LOC103848189, LOC103831837, LOC103867212, LOC103867628, LOC103854617, LOC103855368, LOC103874574, LOC103860353, LOC103859350, LOC103839544, LOC103869699, LOC103845686, LOC103852924, LOC103868879, LOC103870472, LOC103832402, LOC103842232, LOC103864516,
LOC103846385, LOC103855068, LOC103834384, LOC103831179, LOC103836388, LOC103828605, LOC103857142, LOC103828371, LOC103868575, LOC103842219, TRNAR-UCU, LOC103857901, LOC103841366, LOC103875015, LOC103852149, LOC103861453, LOC103865954, LOC103835197, LOC103845423, LOC103856543, LOC103856626, LOC103855636, LOC103868603, LOC103842821, LOC103845400,
LOC103847643, LOC103867926, LOC103852079, LOC103845879, LOC103837351, LOC103836196, LOC103832488, LOC103866749, LOC103837909, LOC103852552, LOC103859237, LOC103843252, LOC103872207, TRNAS-AGA, LOC103861889, LOC103836477, LOC103872485, TRNAM-CAU, LOC103866050, LOC103836053, LOC103853497, LOC103872082, LOC103827688, LOC103837081, LOC103848440,
LOC103845518, LOC103865605, LOC103838440, LOC103834135, LOC103864975, LOC103846583, LOC103863133, LOC103861560, LOC103866189, LOC103828404, LOC103846619, LOC103858346, LOC103869310, LOC103861670, LOC103846114, LOC103840135, LOC103853283, LOC103860865, LOC103845583, LOC103835130, LOC103869279, LOC103871588, TRNAC-GCA, LOC103833837, LOC103859801,
LOC103830244, LOC103837898, TRNAE-CUC, LOC103827819, LOC103847435, LOC103865659, LOC103828543, LOC103844352, LOC103865560, LOC103866551, LOC103831630, LOC103865582, LOC103868077, LOC103828190, LOC103831496, LOC103853888, LOC103874400, LOC103841303, LOC103872673, LOC103850890, LOC103858985, LOC103851787, LOC103833862, LOC103847394, LOC103857628,
LOC103864864, LOC103872857, LOC103832927, LOC103835822, LOC103873902, LOC103847141, LOC103846351, LOC103860686, LOC103866443, LOC103834269, LOC103859511, LOC103874066, LOC103869522, LOC103842477, LOC103846251, LOC103869776, LOC103864290, LOC103873295, LOC103831022, LOC103871689, LOC103864820, LOC103832193, LOC103829556, LOC103858695, LOC103857283,
LOC103848810, LOC103871021, LOC103858674, LOC103856604, LOC103846369, LOC103839287, LOC103859012, LOC103872110, LOC103867059, LOC103863493, LOC103835701, LOC103869433, LOC103837765, LOC103848938, LOC103865503, LOC103834059, LOC103858986, LOC103872618, LOC103858981, LOC103827910, LOC103831912, LOC103834734, LOC103875155, LOC103868579, LOC103845197,
LOC103829754, LOC103864752, LOC103858393, LOC103852887, LOC103838779, LOC103843412, LOC103865828, LOC103875143, LOC103830246, LOC103857979, LOC103856510, LOC103859706, LOC103869944, LOC103853101, LOC103859397, LOC103845828, LOC103874442, LOC103872080, LOC103836229, LOC103868019, LOC103842370, LOC103843681, LOC103861867, LOC103828464, LOC103856056,
LOC103873294, LOC103838454, LOC103852507, LOC103849565, LOC103855760, LOC103829181, LOC103856883, LOC103869144, LOC103833312, LOC103834866, LOC103834398, LOC103869091, LOC103873930, LOC103840636, LOC103829992, LOC103852694, LOC103844747, LOC103831931, LOC103827512, LOC103830869, LOC103871828, LOC103838121, LOC103844319, LOC103827732, LOC103832181,
LOC103870228, LOC103834121, LOC103854998, LOC103832011, LOC103867997, LOC103839740, LOC103832819, LOC103842679, LOC103865795, LOC103834519, LOC103839079, LOC103867158, LOC103871215, LOC103834469, LOC103833468, LOC103852171, LOC103874286, LOC103864638, LOC103840628, LOC103854095, LOC103853813, LOC103841782, LOC103842502, LOC103853781, LOC103834767,
LOC103827602, LOC103846443, LOC103834604, LOC103857176, LOC103849200, LOC103865763, LOC103874939, LOC103831126, LOC103829882, LOC103856048, LOC103855301, LOC103832006, LOC103828203, LOC103866306, LOC103838011, LOC103850191, LOC103851032, LOC103841142, LOC103865361, LOC103857914, LOC103831631, LOC103840520, LOC103829517, LOC103839256, LOC103847776,
LOC103867022, LOC103866112, LOC103828058, LOC103839299, LOC103846001, LOC103839911, LOC103835783, LOC103856875, LOC103866850, LOC103852436, LOC103847493, LOC103875216, LOC103861915, LOC103827997, LOC103832426, LOC103848927, LOC103870394, LOC103865648, LOC103846164, LOC103851960, LOC103870319, LOC103859064, LOC103837799, LOC103848112, LOC103835384,
LOC103837378, LOC103851691, LOC103837805, LOC103853820, LOC103852422, LOC103864770, LOC103839430, LOC103842529, LOC103873296, LOC103839675, LOC103872582, LOC103849367, LOC103858477, LOC103840558, LOC103874186, LOC103863797, LOC103844901, LOC103856667, LOC103832629, LOC103852584, TRNAT-CGU, LOC103841704, LOC103865885, LOC103834951, LOC103850776,
LOC103829355, LOC103828308, LOC103862820, LOC103874680, LOC103837500, LOC103845403, LOC103830731, LOC103867301, LOC103871917, LOC103864827, LOC103873622, LOC103857470, LOC103858264, LOC103836473, LOC103856957, LOC103865004, LOC103863146, LOC103841181, LOC103836198, LOC103857766, LOC103830722, LOC103863693, LOC103831616, LOC103834447, LOC103841494,
LOC103836855, LOC103833930, LOC103874162, LOC103865130, LOC103864001, LOC103868405, LOC103850493, LOC103866061, LOC103843758, LOC103854913, LOC103839878, LOC103838337, LOC103866679, LOC103841440, LOC103854713, LOC103866524, LOC103847484, LOC103870395, LOC103864708, LOC103842534, LOC103838237, LOC103829941, LOC103834926, LOC103832251, LOC103869060,
LOC103837015, LOC103834699, LOC103840547, LOC103863357, LOC103859531, LOC103852283, LOC103854749, LOC103829502, LOC103875016, LOC103835358, LOC103844554, LOC103837892, LOC103873797, LOC103870799, LOC103834621, LOC103840609, LOC103835722, LOC103874501, LOC103850900, LOC103867785, LOC103871292, LOC103829442, LOC103872469, LOC103873817, LOC103871553,
LOC103837124, LOC103866508, LOC103851042, LOC103839766, LOC103873309, LOC103844858, LOC103868061, LOC103854044, TRNAK-CUU, LOC103835367, LOC103835145, LOC103827858, LOC103249150, LOC103850722, LOC103840311, LOC103853588, LOC103842236, LOC103831696, LOC103842058, LOC103867988, LOC103845691, TRNAL-UAG, LOC103856601, LOC103857537, LOC103830659,
LOC103853600, LOC103864112, LOC103861326, LOC103842449, LOC103858162, LOC103842977, LOC103860663, LOC103836785, LOC103857105, LOC103842828, LOC103837077, LOC103853746, LOC103853688, LOC103856944, LOC103874267, LOC103850273, LOC103835120, LOC103835915, LOC103856074, LOC103856044, LOC103836895, LOC103852124, LOC103843736, LOC103856432, LOC103861240,
LOC103834450, LOC103858874, LOC103849711, LOC103848396, LOC103859142, LOC103837062, LOC103862341, LOC103870925, LOC103851431, LOC103862604, LOC103852964, LOC103829897, LOC103874380, LOC103872735, LOC103863635, LOC103858645, LOC103874297, LOC103851178, LOC103831404, TRNAR-UCG, LOC103862651, LOC103850824, LOC103870793, LOC103857044, LOC103872473,
LOC103834962, LOC103841580, LOC103867484, LOC103843015, LOC103845071, LOC103860719, LOC103843941, LOC103868528, LOC103856953, LOC103851866, LOC103855326, LOC103843724, LOC103858428, LOC103863215, LOC103836764, LOC103837789, LOC103860834, LOC103834701, LOC103842464, LOC103849523, LOC103865880, LOC103852533, LOC103838734, LOC103864002, LOC103850896,
LOC103845577, LOC103871899, LOC103849709, LOC103833504, LOC103862248, LOC103839369, LOC103839395, LOC103848821, LOC103870287, LOC103867234, LOC103831524, LOC103835629, LOC103843916, LOC103867571, LOC103834311, LOC103843477, LOC103875435, LOC103839989, LOC103838466, LOC103829312, LOC103831124, LOC103861668, LOC103845535, LOC103873735, LOC103845979,
LOC103863833, LOC103831394, LOC103834387, LOC103839269, LOC103866523, LOC103873382, LOC103854753, LOC103831495, LOC103828807, LOC103872115, LOC103850027, LOC103856995, LOC103856536, LOC103830031, LOC103829078, LOC103855016, LOC103848461, LOC103852537, LOC103872472, LOC103848097, LOC103842006, LOC103870742, LOC103867240, LOC103857121, LOC103855101,
LOC103850880, LOC103837506, LOC103831060, LOC103862180, LOC103871654, LOC103871344, LOC103869428, LOC103872075, LOC103872597, LOC103838159, LOC103841806, LOC103867453, LOC103872675, LOC103870495, LOC103841857, LOC103838142, LOC103850453, LOC103847365, LOC103845527, LOC103828008, LOC103830103, LOC103867116, LOC103858220, LOC103853221, LOC103853795,
LOC103839743, LOC103868355, LOC103850247, LOC103862550, LOC103839265, LOC103870396, LOC103868903, LOC103872146, LOC103859885, LOC103868222, LOC103872879, LOC103829640, LOC103868517, LOC103841761, LOC103836420, LOC103860270, LOC103868155, LOC103848949, LOC103834740, LOC103854257, TRNAA-UGC, LOC103830226, LOC103846081, LOC103865101, LOC103866534,
LOC103852545, LOC103870416, LOC103870316, LOC103871599, TRNAE-UUC, LOC103874617, LOC103843523, LOC103870720, LOC103846498, LOC103862168, LOC103875121, LOC103850720, LOC103875048, LOC103844235, LOC103853252, LOC103866637, LOC103868741, LOC103830278, LOC103840374, LOC103249160, LOC103838846, LOC103850513, LOC103858467, LOC103829663, LOC103849703,
LOC103835815, LOC103875091, LOC103829414, LOC103839210, LOC103828354, LOC103861341, LOC103838066, LOC103832178, LOC103853545, LOC103839152, LOC103836768, LOC103875105, LOC103858765, LOC103858601, LOC103832846, LOC103838616, LOC103870582, LOC103841788, LOC103838052, LOC103836767, LOC103840827, LOC103863495, LOC103865931, LOC103855205, LOC103874668,
LOC103843624, LOC103867341, LOC103830856, LOC103869078, LOC103870820, LOC103831456, LOC103867848, LOC103857539, LOC103836869, LOC103853022, LOC103837820, LOC103838225, LOC103837558, LOC103848996, LOC103846625, LOC103857898, LOC103836175, LOC103859626, LOC103871918, LOC103841653, LOC103847186, LOC103832385, LOC103860441, LOC103845293, LOC103870792,
LOC103854297, LOC103871578, LOC103873505, LOC103838732, LOC103840659, LOC103856969, LOC103868079, LOC103849815, LOC103866760, LOC103864993, LOC103833266, LOC103829852, LOC103837188, LOC103830357, LOC103864311, LOC103854966, LOC103857575, LOC103827771, LOC103845694, LOC103833078, LOC103866681, LOC103843390, LOC103838445, LOC103865240, LOC103860517,
LOC103850999, LOC103843814, LOC103855357, LOC103859643, LOC103855041, LOC103863792, LOC103854216, LOC103872079, LOC103853371, LOC103830769, LOC103859500, LOC103833854, LOC103847624, LOC103840732, LOC103830719, LOC103871249, LOC103851016, LOC103873467, LOC103857781, LOC103871197, LOC103834984, LOC103858263, LOC103843264, LOC103861226, LOC103844821,
LOC103862217, LOC103865267, LOC103873803, LOC103849341, LOC103845382, LOC103870397, LOC103835362, LOC103842442, LOC103861099, LOC103841282, TRNAN-GUU, LOC103846335, LOC103869280, LOC103867404, LOC103846370, LOC103866432, LOC103828313, LOC103838086, LOC103827911, LOC103859180, LOC103853143, LOC103831544, LOC103840297, LOC103841210, LOC103830939,
LOC103829388, LOC103845588, LOC103858925, LOC103855002, LOC103846908, LOC103848372, LOC103850439, LOC103862620, LOC103850302, LOC103869573, LOC103855137, LOC103833240, LOC103871650, LOC103866486, LOC103846549, LOC103836393, LOC103864669, LOC103870101, LOC103871632, LOC103832782, LOC103854777, LOC103831542, LOC103864502, LOC103833829, LOC103862311,
LOC103860938, LOC103873391, LOC103861251, LOC103845424, LOC103853961, LOC103863997, LOC103839858, LOC103847716, LOC103874550, LOC103862250, LOC103844930, LOC103837811, LOC103829443, LOC103836482, LOC103834075, LOC103828387, LOC103837953, LOC103846978, LOC103836459, LOC103864229, LOC103863187, LOC103854859, LOC103841006, LOC103865730, LOC103833974,
LOC103836503, LOC103869913, LOC103863318, LOC103852715, LOC103837767, LOC103856311, LOC103840948, LOC103836654, LOC103857021, LOC103830812, LOC103839261, LOC103835138, LOC103846741, LOC103852291, LOC103870479, LOC103874410, LOC103832844, LOC103868904, LOC103832084, LOC103834452, LOC103852204, LOC103852271, LOC103854306, LOC103875220, LOC103850879,
LOC103861664, LOC103843669, LOC103859461, LOC103831955, LOC103828204, LOC103866858, LOC103852690, LOC103836233, LOC103830324, LOC103862275, LOC103850735, LOC103857031, LOC103859088, LOC103872767, LOC103850360, LOC103851658, LOC103836575, LOC103838994, LOC103865342, LOC103862751, LOC103867861, LOC103839129, LOC103849971, LOC103862124, LOC103854710,
LOC103847371, LOC103860855, LOC103829404, LOC103872581, LOC103828780, LOC103843952, LOC103838095, LOC103850427, LOC103852150, LOC103837150, LOC103852871, LOC103854149, LOC103856662, TRNAT-UGU, LOC103831105, LOC103842876, LOC103863950, LOC103870711, LOC103841648, LOC103839779, LOC103838472, LOC103848742, LOC103854735, LOC103850033, LOC103854664,
LOC103859115, LOC103866766, LOC103840151, LOC103847007, LOC103847634, LOC103846507, LOC103848170, LOC103828531, LOC103827726, LOC103863917, LOC103830999, LOC103862625, LOC103870432, LOC103846733, LOC103836829, LOC103868983, LOC103872892, LOC103832795, LOC103865430, LOC103854330, LOC103828616, LOC103859799, LOC103855339, LOC103875345, LOC103858607,
LOC103857971, LOC103841495, LOC103870398, LOC103871106, LOC103868646, LOC103864721, LOC103838510, LOC103869656, LOC103830853, TRNAL-CAA, LOC103844038, LOC103850300, TRNAA-CGC, LOC103871028, LOC103851648, LOC103835044, LOC103831917, LOC103868718, LOC103851366, LOC103844283, LOC103852981, LOC103857833, LOC103870463, LOC103866459, LOC103840772,
LOC103829703, LOC103851365, LOC103858345, LOC103838369, LOC103833456, LOC103860887, LOC103840276, LOC103862227, LOC103860589, LOC103828301, LOC103870701, LOC103830761, LOC103844552, LOC103855504, LOC103842399, LOC103858003, LOC103842990, LOC103840900, LOC103873149, LOC103856500, LOC103828264, LOC103870429, LOC103853967, LOC103837754, LOC103871995,
LOC103852208, LOC103856480, LOC103843050, LOC103858124, LOC103837766, LOC103830376, LOC103865097, LOC103836844, LOC103860048, LOC103857120, LOC103844021, LOC103850959, LOC103840219, LOC103851544, LOC103856506, LOC103831988, LOC103868705, LOC103861849, LOC103866456, LOC103840346, LOC103858977, LOC103844050, LOC103845725, LOC103835192, LOC103845667,
LOC103864165, LOC103843025, LOC103849853, LOC103845162, LOC103865143, LOC103863208, LOC103830287, LOC103835599, LOC103829956, LOC103853561, LOC103847662, LOC103851370, LOC103868676, LOC103871302, LOC103830938, LOC103856603, LOC103874318, LOC103850582, LOC103873394, LOC103839977, LOC103843055, LOC103856390, LOC103834824, LOC103843598, LOC103844222,
LOC103858770
